Pathway: Methane metabolism - Pedobacter terrestris AW1-32
KEGG pathway peda00680
Organism: Pedobacter terrestris AW1-32
The steps and any description are KEGG's general ones. This genome's genes are matched to them by orthology.
Only part of this genome's gene assignments is listed here.
Class: Metabolism > Energy metabolism

Methane is metabolized principally by methanotrophs and methanogens in the global carbon cycle. Methanotrophs consume methane as the only source of carbon, while methanogens produce methane as a metabolic byproduct. Methylotrophs, which are microorganisms that can obtain energy for growth by oxidizing one-carbon compounds, such as methanol and methane, are situated between methanotrophs and methanogens. Methanogens can obtain energy for growth by converting a limited number of substrates to methane under anaerobic conditions. Three types of methanogenic pathways are known: CO2 to methane, methanol to methane, and acetate to methane. Methanogens use 2-mercaptoethanesulfonate (CoM; coenzyme M) as the terminal methyl carrier in methanogenesis and have four enzymes for CoM biosynthesis. Coenzyme B-Coenzyme M heterodisulfide reductase (Hdr), requiring for the final reaction steps of methanogenic pathway, is divided into two types: cytoplasmic HdrABC in most methanogens and membrane-bound HdrED in Methanosarcina species. In methanotrophs and methyltrophs methane is oxidized to form formaldehyde, which is at the diverging point for further oxidation to CO2 for energy source and assimilation for biosynthesis. There are three pathways that convert formaldehyde to C2 or C3 compounds: serine pathway, ribulose monophosphate pathway, and xylulose monophosphate pathway. The first two pathways are found in prokaryotes and the third is found in yeast. As a special case of methylotrophs, various amines can be used as carbon sources in trimethylamine metabolism.

## Reactions
  Acetate <=> Acetyl-CoA. ATP + Acetate + CoA <=> AMP + Diphosphate + Acetyl-CoA (R00235, EC 6.2.1.1). Catalysed by acetyl-CoA synthetase: acs (ACJVDH_16160).
  D-Ribulose 5-phosphate + Formaldehyde <=> D-arabino-Hex-3-ulose 6-phosphate (R05338, EC 4.1.2.43). Catalysed by 3-hexulose-6-phosphate synthase: hxlA (ACJVDH_14220).
  D-Fructose 6-phosphate => D-Fructose 1,6-bisphosphate. ATP + D-Fructose 6-phosphate <=> ADP + D-Fructose 1,6-bisphosphate (R00756, EC 2.7.1.11). Catalysed by 6-phosphofructokinase 1: pfkA (ACJVDH_14690).
  3-Phosphonooxypyruvate => O-Phospho-L-serine. O-Phospho-L-serine + 2-Oxoglutarate <=> 3-Phosphonooxypyruvate + L-Glutamate (R04173, EC 2.6.1.52). Catalysed by phosphoserine aminotransferase: serC (ACJVDH_08670).
  2-Phospho-D-glycerate <=> 3-Phospho-D-glycerate (R01518, EC 5.4.2.11). Catalysed by 2,3-bisphosphoglycerate-dependent phosphoglycerate mutase: gpmA (ACJVDH_16405).
